One subsystem of EMBL GEMs Xanthomonas gardneri ICMP7383, a genome-scale metabolic model of Xanthomonas gardneri ICMP7383: 12 reactions and 7 genes.
The model file names no subsystems; reactions are grouped by the subsystem or pathway that their identifiers have in BiGG, VMH, KEGG or MetaCyc, so a group may be only a fragment of its pathway.

1. Murein D,D-carboxypeptidase (murein5p3p) (periplasm), EC 3.4.16.4
   H2O + Two linked disacharide pentapeptide and tripeptide murein units (uncrosslinked, middle of chain) → D-Alanine + Two linked disacharide tetrapeptide and tripeptide murein units (uncrosslinked, middle of chain)  (periplasm)
   Genes: XJ27_RS20330

2. Murein L,D-carboxypeptidase (murein4p3p) (periplasm), EC 3.4.17.13
   H2O + Two linked disacharide tetrapeptide and tripeptide murein units (uncrosslinked, middle of chain) → D-Alanine + Two linked disacharide tripeptide murein units (uncrosslinked, middle of chain)  (periplasm)

3. Murein polymerizing transglycosylase
   2 Undecaprenyl-diphospho-N-acetylmuramoyl-(N-acetylglucosamine)-L-ala-D-glu-meso-2,6-diaminopimeloyl-D-ala-D-ala [cytosol] → 2 H+ [cytosol] + 2 Undecaprenyl diphosphate [cytosol] + Two linked disacharide pentapeptide murein units (uncrosslinked, middle of chain) [periplasm]
   Genes: pbpC or mrcB or XJ27_RS21415

4. Murein crosslinking transpeptidase 1A:(A2pm->D-ala) (periplasm)
   Two linked disacharide pentapeptide murein units (uncrosslinked, middle of chain) → D-Alanine + Two disacharide linked murein units, pentapeptide crosslinked tetrapeptide (A2pm->D-ala) (middle of chain)  (periplasm)
   Genes: XJ27_RS11985 or mrcB or XJ27_RS21415 or mrdA

5. Murein D,D-carboxypeptidase (murein5px4p) (periplasm), EC 3.4.16.4
   H2O + Two disacharide linked murein units, pentapeptide crosslinked tetrapeptide (A2pm->D-ala) (middle of chain) → D-Alanine + Two disacharide linked murein units, tetrapeptide corsslinked tetrapeptide (A2pm->D-ala) (middle of chain)  (periplasm)
   Genes: XJ27_RS20330

6. Murein crosslinking transpeptidase 1B:(A2pm->A2pm) (periplasm)
   Two linked disacharide pentapeptide murein units (uncrosslinked, middle of chain) → D-Alanyl-D-alanine + Two disacharide linked murein units, pentapeptide corsslinked tripeptide (A2pm->A2pm) (middle of chain)  (periplasm)
   Genes: mrcB or XJ27_RS21415

7. Murein D,D-carboxypeptidase (murein5p5p) (periplasm), EC 3.4.16.4
   H2O + Two linked disacharide pentapeptide murein units (uncrosslinked, middle of chain) → D-Alanine + Two linked disacharide pentapeptide and tetrapeptide murein units (uncrosslinked, middle of chain)  (periplasm)
   Genes: XJ27_RS20330

8. Murein D,D-carboxypeptidase (murein5p4p) (periplasm), EC 3.4.16.4
   H2O + Two linked disacharide pentapeptide and tetrapeptide murein units (uncrosslinked, middle of chain) → D-Alanine + Two linked disacharide tetrapeptide murein units (uncrosslinked, middle of chain)  (periplasm)
   Genes: XJ27_RS20330

9. Murein L,D-carboxypeptidase (murein4p4p) (periplasm), EC 3.4.17.13
   H2O + Two linked disacharide tetrapeptide murein units (uncrosslinked, middle of chain) → D-Alanine + Two linked disacharide tetrapeptide and tripeptide murein units (uncrosslinked, middle of chain)  (periplasm)

10. Murein polymerizing transglycosylase 2 (three linked units)
   Undecaprenyl-diphospho-N-acetylmuramoyl-(N-acetylglucosamine)-L-ala-D-glu-meso-2,6-diaminopimeloyl-D-ala-D-ala [cytosol] + Two linked disacharide pentapeptide murein units (uncrosslinked, middle of chain) [periplasm] → H+ [cytosol] + Undecaprenyl diphosphate [cytosol] + Three linked disacharide pentapeptide murein units (uncrosslinked, middle of chain) [periplasm]
   Genes: pbpC or mtgA or mrcB or XJ27_RS21415

11. Murein crosslinking transpeptidase 1A:(A2pm->D-ala) (periplasm)
   Three linked disacharide pentapeptide murein units (uncrosslinked, middle of chain) → 2 D-Alanine + Three disacharide linked murein units (pentapeptide crosslinked tetrapeptide (A2pm->D-ala) tetrapeptide corsslinked tetrapeptide (A2pm->D-ala)) (middle of chain)  (periplasm)
   Genes: XJ27_RS11985 or mrcB or XJ27_RS21415 or mrdA

12. Murein D,D-carboxypeptidase (murein5px4px4p) (periplasm), EC 3.4.16.4
   H2O + Three disacharide linked murein units (pentapeptide crosslinked tetrapeptide (A2pm->D-ala) tetrapeptide corsslinked tetrapeptide (A2pm->D-ala)) (middle of chain) → D-Alanine + Three disacharide linked murein units (tetrapeptide crosslinked tetrapeptide (A2pm->D-ala) & tetrapeptide corsslinked tetrapeptide (A2pm->D-ala)) (middle of chain)  (periplasm)
   Genes: XJ27_RS20330

Subsystem: Murein Biosynthesis